A KEGG organism pathway
Organism: Corynebacterium hansenii (Prokaryotes > Bacteria > Actinomycetota > Corynebacterium)
Genes are placed on KEGG's reference pathway by orthology. The organism may not use every step.

Genes
* wecA (CHAN_04725): Decaprenyl-phosphate N-acetylglucosaminephosphotransferase [K02851; EC 2.7.8.33, 2.7.8.35]

Name of this pathway: O-Antigen repeat unit biosynthesis - Corynebacterium hansenii
KEGG pathway chan00542
Class: Metabolism > Glycan biosynthesis and metabolism
